# Glyoxylate and dicarboxylate metabolism - Sporosarcina trichiuri
KEGG pathway strb00630
Organism: Sporosarcina trichiuri (Prokaryotes > Bacteria > Bacilli > Sporosarcina)
Derived from the reference map by orthology, which does not show that the pathway is active here.
Only part of this genome's gene assignments is listed here.
Class: Metabolism > Carbohydrate metabolism

## Glyoxylate cycle (module M00012, partly present)
Step 1: Acetyl-CoA + Oxaloacetate <=> Citrate. Citrate + CoA <=> Acetyl-CoA + H2O + Oxaloacetate (R00351, EC 2.3.3.5). Catalysed by 2-methylcitrate synthase: citZ (QWT68_03085).
Step 2: Citrate <=> cis-Aconitate. Citrate <=> cis-Aconitate + H2O (R01325, EC 4.2.1.3). Catalysed by aconitate hydratase A / 2-methylisocitrate dehydratase: acnA (QWT68_04925).
Step 3: cis-Aconitate <=> Isocitrate. Isocitrate <=> cis-Aconitate + H2O (R01900, EC 4.2.1.3). Catalysed by aconitate hydratase A / 2-methylisocitrate dehydratase: acnA.
Step 4: Isocitrate => Glyoxylate. Reaction R00479.
Step 5: Acetyl-CoA + Glyoxylate => (S)-Malate. Reaction R00472 or R00473 then R10612.
Step 6: (S)-Malate <=> Oxaloacetate. (S)-Malate + NAD+ <=> Oxaloacetate + NADH + H+ (R00342, EC 1.1.1.37). Catalysed by malate dehydrogenase: mdh (QWT68_03095).

## Further reactions
(2S)-Ethylmalonyl-CoA <=> (2R)-Ethylmalonyl-CoA (R09979, EC 5.1.99.1). Catalysed by methylmalonyl-CoA/ethylmalonyl-CoA epimerase: mce (QWT68_05345).
(S)-Methylmalonyl-CoA => (R)-Methylmalonyl-CoA. (R)-Methylmalonyl-CoA <=> (S)-Methylmalonyl-CoA (R02765, EC 5.1.99.1). Catalysed by methylmalonyl-CoA/ethylmalonyl-CoA epimerase: mce.
Hydrogen peroxide => Oxygen. 2 Hydrogen peroxide <=> Oxygen + 2 H2O (R00009, EC 1.11.1.6). Catalysed by catalase: QWT68_02325, QWT68_03220, QWT68_15225.
Glycine => L-Serine. 5,10-Methylenetetrahydrofolate + Glycine + H2O <=> Tetrahydrofolate + L-Serine (R00945, EC 2.1.2.1). Catalysed by glycine hydroxymethyltransferase: glyA (QWT68_10505).
Glycine => Ammonia. Glycine + Tetrahydrofolate + NAD+ <=> 5,10-Methylenetetrahydrofolate + Ammonia + CO2 + NADH + H+ (R01221, EC 1.4.1.27). Catalysed by glycine cleavage system P protein (glycine dehydrogenase) subunit 1: gcvPA (QWT68_05570); dihydrolipoyl dehydrogenase: lpdA (QWT68_05390), lpdA (QWT68_07725); glycine cleavage system T protein (aminomethyltransferase): gcvT (QWT68_05575); glycine cleavage system H protein: gcvH (QWT68_01800).
L-Glutamate => L-Glutamine. ATP + L-Glutamate + Ammonia <=> ADP + Orthophosphate + L-Glutamine (R00253, EC 6.3.1.2). Catalysed by glutamine synthetase: glnA (QWT68_05015), glnA (QWT68_05020).
D-Glycerate => 2-Phospho-D-glycerate. D-Glycerate + ATP <=> 2-Phospho-D-glycerate + ADP (R08572, EC 2.7.1.165). Catalysed by glycerate 2-kinase: QWT68_12535.
Acetate => Acetyl-CoA. ATP + Acetate + CoA <=> AMP + Diphosphate + Acetyl-CoA (R00235, EC 6.2.1.1). Catalysed by acetyl-CoA synthetase: QWT68_02980.
N-Formylderivatives => Formate. L-Formylkynurenine + H2O <=> Formate + L-Kynurenine (R01959, EC 3.5.1.9). Catalysed by arylformamidase: kynB (QWT68_11990).
